Cell cycle organisation > germline development > gamete fusion > gamete adhesion factor (GEX2)
Solanum lycopersicum, MapMan bin assignment (PLAZA 5.0)

Identifier: 13.7.2.3
Parent bin: Cell cycle organisation > germline development > gamete fusion

Genes assigned to this bin (1):
- Solyc01g066510.3
